Polyketide sugar unit biosynthesis - Corynebacterium ureicelerivorans
KEGG pathway cuv00523
Organism: Corynebacterium ureicelerivorans (Prokaryotes > Bacteria > Actinomycetota > Corynebacterium)
Genes are placed on KEGG's reference pathway by orthology. The organism may not use every step.
Class: Metabolism > Metabolism of terpenoids and polyketides

## dTDP-L-Rha biosynthesis, Glc-1P => dTDP-L-Rha (module M00793, complete in this genome)
1. D-Glucose 1-phosphate => dTDP-glucose. dTTP + D-Glucose 1-phosphate <=> Diphosphate + dTDP-glucose (R02328, EC 2.7.7.24). Catalysed by glucose-1-phosphate thymidylyltransferase: CUREI_00875.
2. dTDP-glucose => dTDP-4-oxo-6-deoxy-D-glucose. dTDP-glucose <=> dTDP-4-oxo-6-deoxy-D-glucose + H2O (R06513, EC 4.2.1.46). Catalysed by dTDP-glucose 4,6-dehydratase: CUREI_00890.
3. dTDP-4-oxo-6-deoxy-D-glucose <=> dTDP-4-dehydro-beta-L-rhamnose (R06514, EC 5.1.3.13). Catalysed by dTDP-4-dehydrorhamnose 3,5-epimerase/reductase: CUREI_00885.
4. dTDP-4-dehydro-beta-L-rhamnose => dTDP-L-rhamnose. dTDP-L-rhamnose + NADP+ <=> dTDP-4-dehydro-beta-L-rhamnose + NADPH + H+ (R02777, EC 1.1.1.133). Catalysed by dTDP-4-dehydrorhamnose 3,5-epimerase/reductase: CUREI_00885.

## Modules complete in this genome
- dTDP-L-Rha biosynthesis, Glc-1P => dTDP-L-Rha (M00793)
